MapMan bin: Protein homeostasis > ubiquitin-proteasome system > ubiquitin-fold protein conjugation > ubiquitin conjugation (ubiquitylation) > ubiquitin-ligase E3 activities > RING-domain E3 ligase activities > RING-H2-class ligase activities > ubiquitin protein ligase (BRIZ)
Species: Medicago truncatula
Database: MapMan bin assignment (PLAZA 5.0)
Identifier: 19.2.2.1.4.3.3.4
Parent bin: Protein homeostasis > ubiquitin-proteasome system > ubiquitin-fold protein conjugation > ubiquitin conjugation (ubiquitylation) > ubiquitin-ligase E3 activities > RING-domain E3 ligase activities > RING-H2-class ligase activities

Genes assigned to this bin (2):
- Medtr2g104600
- Medtr4g114970
